Taurine and hypotaurine metabolism - Pseudoalteromonas tetraodonis
KEGG pathway ptd00430
Organism: Pseudoalteromonas tetraodonis (Prokaryotes > Bacteria > other Gammaproteobacteria > Pseudoalteromonas)
Genes are placed on KEGG's reference pathway by orthology. The organism may not use every step.
Class: Metabolism > Metabolism of other amino acids

## Phosphate acetyltransferase-acetate kinase pathway, acetyl-CoA => acetate (module M00579, complete in this genome)
1) Acetyl-CoA <=> Acetyl phosphate. Acetyl-CoA + Orthophosphate <=> CoA + Acetyl phosphate (R00230, EC 2.3.1.8). Catalysed by phosphate acetyltransferase: pta (PTET_a1569).
2) Acetyl phosphate <=> Acetate. ATP + Acetate <=> ADP + Acetyl phosphate (R00315, EC 2.7.2.1). Catalysed by acetate kinase: ackA (PTET_a1570).

## Further reactions
L-Glutamate => 2-Oxoglutarate. L-Glutamate + NAD+ + H2O <=> 2-Oxoglutarate + Ammonia + NADH + H+ (R00243, EC 1.4.1.2). Catalysed by glutamate dehydrogenase: PTET_a1893.
Taurine => 5-L-Glutamyl-taurine. (5-L-Glutamyl)-peptide + Taurine <=> Peptide + 5-L-Glutamyl-taurine (R01687, EC 2.3.2.2). Catalysed by gamma-glutamyltranspeptidase / glutathione hydrolase: ggt (PTET_a1790), ggt (PTET_a2467).
L-Alanine <=> Pyruvate. L-Alanine + NAD+ + H2O <=> Pyruvate + Ammonia + NADH + H+ (R00396, EC 1.4.1.1). Catalysed by alanine dehydrogenase: ald (PTET_a1519).

## Modules complete in this genome
Phosphate acetyltransferase-acetate kinase pathway, acetyl-CoA => acetate (M00579)
